Purine nucleoside salvage in Paenibacillus ferrarius

Class: Purine metabolism. Proteins placed by automatic annotation (unreviewed entries).

Member: purine-nucleoside phosphorylase (EC 2.4.2.1). Genes: BC351_16770 (A0A1V4HR68)
  a purine 2'-deoxy-D-ribonucleoside + phosphate = a purine nucleobase + 2-deoxy-alpha-D-ribose 1-phosphate [RHEA:36431]
